Pyrimidine salvage in Strawberry lethal yellows phytoplasma CPA NZSb11

Genome GCF_000397185.1 (Mycoplasmota); 3 of 11 orthologous groups present.

- NrdB, Ribonucleotide reductase beta subunit (COG0208; EC 1.17.4.1): SLY_RS03360 (WP_041784372.1, 344 aa)
- NrdA, Ribonucleotide reductase alpha subunit (COG0209; EC 1.17.4.1): SLY_RS00335 (WP_015637639.1, 856 aa)
- Tdk, Thymidine kinase (COG1435; EC 2.7.1.21): SLY_RS02265 (WP_012359175.1, 199 aa)
Not found in this genome: Cdd (COG0295), SsnA (COG0402), Upp (COG0035), PyrR (COG2065), Udk (COG0572), DeoA (COG0213), Udp (COG2820), URH1 (COG1957)
